Organism: Cucumis sativus L.
Source: MapMan bin assignment (PLAZA 5.0)

Genes assigned to this bin (1):
- CsaV3_6G019000

MapMan bin: Vesicle trafficking > endocytic trafficking > Retromer-mediated protein recycling > BLOC-1 regulatory complex > component BLOS1
Identifier: 22.4.2.4.1
Parent bin: Vesicle trafficking > endocytic trafficking > Retromer-mediated protein recycling > BLOC-1 regulatory complex
